Organism: Prosthecobacter gellanilyticus. Proteins placed by automatic annotation (unreviewed entries).

Sub-pathway: 1-deoxy-D-xylulose 5-phosphate from D-glyceraldehyde 3-phosphate and pyruvate
Step 1 of 1: 1-deoxy-D-xylulose-5-phosphate synthase (EC 2.2.1.7). Genes: dxs1 (BGE01nite_22910, A0A512M8D6)
  D-glyceraldehyde 3-phosphate + pyruvate + H(+) = 1-deoxy-D-xylulose 5-phosphate + CO2 [RHEA:12605]

Pathway: 1-deoxy-D-xylulose 5-phosphate biosynthesis (metabolic intermediate biosynthesis) in Prosthecobacter gellanilyticus.
